External stimuli response > temperature > cold response > cold-responsive protein kinase (CRPK)
Citrus clementina, MapMan bin assignment (PLAZA 5.0)

Identifier: 26.4.3.3
Parent bin: External stimuli response > temperature > cold response

Genes assigned to this bin (2):
- LOC18049601 (cold-responsive protein kinase 1)
- LOC18053888 (cold-responsive protein kinase 1)
